EMBL GEMs Alicyclobacillus macrosporangiidus CPP55, a genome-scale metabolic model of Alicyclobacillus macrosporangiidus CPP55: subsystems with one or two reactions
The model file names no subsystems; reactions are grouped by the subsystem or pathway that their identifiers have in BiGG, VMH, KEGG or MetaCyc, so a group may be only a fragment of its pathway.

Glycolysis
1. Dehydrogluconokinase, EC 2.7.1.13
   ATP + 2 H+ + 2-Dehydro-D-gluconate -> ADP + 6-Phospho-2-dehydro-D-gluconate  (cytosol)
   Genes: WP_029421139.1
2. Phosphogluconate 2 dehydrogenase, EC 1.1.1.43
   NADPH + 6-Phospho-2-dehydro-D-gluconate <-> 6-Phospho-D-gluconate + 2 H+ + NADP+  (cytosol)
   Genes: WP_029421119.1

Ubiquinone and other terpenoid-quinone biosynthesis
1. 2 succinyl 6 hydroxy 2 4 cyclohexadiene 1 carboxylate synthase, EC 2.2.1.9, 2.5.1.64, 4.1.1.71
   2-Oxoglutarate + H+ + Isochorismate -> 2-Succinyl-6-hydroxy-2,4-cyclohexadiene-1-carboxylate + CO2 + Pyruvate  (cytosol)
   Genes: WP_029420017.1

Aromatic Compounds Degradation, B Ketoadipate pathway
1. 3-oxoadipate CoA-transferase, EC 2.8.3.6
   Succinyl-CoA + 3-Oxoadipate -> 3-Oxoadipyl-CoA + Succinate  (cytosol)

Benzoate degradation
1. 3-oxoadipyl-CoA thiolase, EC 2.3.1.174
   CoA + 3-Oxoadipyl-CoA -> Acetyl-CoA + Succinyl-CoA  (cytosol)
   Genes: WP_029421186.1 or WP_029422287.1

Propanoate metabolism
1. Acetyl-CoA synthase (propionate), EC 6.2.1.17
   ATP + CoA + Propionate (n-C3:0) -> AMP + Propanoyl-CoA + Diphosphate  (cytosol)
   Genes: WP_029423249.1
2. Propionyl-CoA carboxylase, EC 6.4.1.3
   ATP + Bicarbonate + Propanoyl-CoA -> ADP + H+ + (S)-Methylmalonyl-CoA + Phosphate  (cytosol)
   Genes: WP_029420228.1 or WP_029420626.1 or (WP_029420228.1 and WP_029420628.1)

Nucleotides
1. Adenylate kinase (d form)
   DAMP + DATP <-> 2 DADP  (cytosol)
   Genes: WP_029421859.1
2. Sulfate adenylyltransferase, EC 2.7.7.4
   ATP + H+ + Sulfate -> Adenosine 5'-phosphosulfate + Diphosphate  (cytosol)
   Genes: WP_029420691.1

Thiamine metabolism
1. 4 amino 5 hydroxymethyl 2 methylpyrimidine synthetase
   5-amino-1-(5-phospho-D-ribosyl)imidazole + 2 H+ -> 4-Amino-5-hydroxymethyl-2-methylpyrimidine + Glycolaldehyde + Phosphate  (cytosol)
2. Thiaminase, EC 3.5.99.2
   H2O + Thiamin -> 4-Amino-5-hydroxymethyl-2-methylpyrimidine + 4-Methyl-5-(2-hydroxyethyl)-thiazole + H+  (cytosol)
   Genes: WP_029421220.1

Purine metabolism (De novo)
1. Phosphoribosylaminoimidazole carboxylase  ATP dependent
   5-amino-1-(5-phospho-D-ribosyl)imidazole + ATP + CO2 + H2O -> 5-amino-1-(5-phospho-D-ribosyl)imidazole-4-carboxylate + ADP + 2 H+ + Phosphate  (cytosol)
   Genes: WP_029422593.1 and WP_035463263.1

Stickland Reaction
1. D-alanine transaminase, EC 2.6.1.21
   2-Oxoglutarate + D-Alanine <-> D-Glutamate + Pyruvate  (cytosol)
   Genes: WP_035462487.1

Redox Metabolism
1. Aldehyde dehydrogenase  formaldehyde  NAD, EC 1.2.1.46
   Formaldehyde + H2O + NAD+ -> Formate + 2 H+ + NADH  (cytosol)
   Genes: WP_029420305.1

Ubiquinone Biosynthesis
1. S-adenosylmethione:2-demthylmenaquinone methyltransferase (menaquinone 8)
   2-Demethylmenaquinone 8 + S-Adenosyl-L-methionine + H+ -> S-Adenosyl-L-homocysteine + Menaquinol 8  (cytosol)
   Genes: WP_051663102.1

beta-Alanine metabolism
1. B alanine pyruvate aminotransferase, EC 2.6.1.18
   Beta-Alanine + Pyruvate <-> L-Alanine + Malonate semialdehyde  (cytosol)

Sulfur metabolism
1. Adenosine 5'-phosphosulfate reductase;, EC 1.8.4.10
   Adenosine 5'-phosphosulfate + Reduced thioredoxin -> AMP + 2 H+ + Sulfite + Oxidized thioredoxin  (cytosol)
   Genes: WP_029420693.1
2. Thiosulfate Reductase, EC 2.8.1.3
   2 Reduced glutathione + Thiosulfate <-> Oxidized glutathione + Hydrogen sulfide + Sulfite  (cytosol)

ATP-driven transport
1. L-arginine transport via ABC system, EC 3.6.3.21
   ATP [cytosol] + H2O [cytosol] + L-Arginine [extracellular space] -> ADP [cytosol] + L-Arginine [cytosol] + H+ [cytosol] + Phosphate [cytosol]
   Genes: WP_029421127.1 and WP_029422974.1 and WP_081841515.1

Alanine, aspartate and glutamate metabolism
1. Aspartate 4-decarboxylase, EC 4.1.1.12
   L-Aspartate + H+ -> L-Alanine + CO2  (cytosol)
   Genes: WP_051663599.1
2. Serine-pyruvate aminotransferase, EC 2.6.1.51
   Pyruvate + L-Serine <-> L-Alanine + Hydroxypyruvate  (cytosol)
   Genes: WP_029421291.1

Alternate Carbon and Nitrogen source, Amines and Polyamines Metabolism
1. Betaine-aldehyde dehydrogenase, EC 1.2.1.8
   Betaine aldehyde + H2O + NADP+ -> Glycine betaine + 2 H+ + NADPH  (cytosol)
   Genes: WP_029420305.1 or WP_081841311.1

Butanoate metabolism
1. R R  butanediol dehydrogenase, EC 1.1.1.4
   NAD+ + R R 2 3 Butanediol <-> H+ + NADH + R Acetoin  (cytosol)
   Genes: WP_029421571.1
2. HCO3 equilibration reaction, EC 4.2.1.1
   CO2 + H2O <-> H+ + Bicarbonate  (cytosol)
   Genes: WP_029421563.1 (can also be spontaneous)

Aromatic Compound degradation
1. Benzaldehyde dehydrogenase, EC 1.2.1.29
   H2O + NAD+ + Benzaldehyde -> 2 H+ + NADH + Benzoate  (cytosol)
   Genes: WP_029422000.1
2. VNDH 2, EC 1.2.1.64
   H2O + NAD+ + 4-Hydroxybenzaldehyde -> 4-Hydroxybenzoate + 2 H+ + NADH  (cytosol)
   Genes: WP_029422000.1

Aromatic Compounds Degradation, Toluene Pathway
1. Catechol 2 3 dioxygenase, EC 1.13.11.2
   O2 + Catechol -> 2-Hydroxymuconate semialdehyde  (cytosol)
   Genes: WP_029421998.1
2. 2 hydroxymuconic semi aldehyde, EC 3.7.1.9
   H2O + 2-Hydroxymuconate semialdehyde -> Formate + 2 H+ + 2-Oxopent-4-enoate  (cytosol)
   Genes: WP_051663482.1

Cellulose Metabolism
1. Cellobiose phosphorylase, EC 2.4.1.20
   Phosphate + Cellobiose <-> D-Glucose 1-phosphate + D-Glucose  (cytosol)

Other Amino Acid Metabolism
1. Choline dehydrogenase, EC 1.1.1.1
   Choline + NAD+ -> Betaine aldehyde + H+ + NADH  (cytosol)
2. D amino acid oxidase, EC 1.4.3.3
   D-Alanine + H2O + O2 -> Hydrogen peroxide + Ammonium + Pyruvate  (cytosol)
   Genes: WP_029423064.1

Secondary transporters
1. 2-dehydro-3-deoxy-D-gluconate transport via proton symport, reversible
   2-Dehydro-3-deoxy-D-gluconate [extracellular space] + H+ [extracellular space] <-> 2-Dehydro-3-deoxy-D-gluconate [cytosol] + H+ [cytosol]
   Genes: WP_029422608.1
2. D sorbitol transport in via proton symport
   H+ [extracellular space] + D-Sorbitol [extracellular space] -> H+ [cytosol] + D-Sorbitol [cytosol]

UTP/CTP de novo Synthesis
1. DHORD3, EC 1.3.3.1
   (S)-Dihydroorotate + Menaquinone 6 <-> Orotate + Menaquinol 6  (cytosol)
   Genes: WP_029423152.1

Pyrimidine catabolism
1. Dihydropyrimidinase (5,6-dihydrouracil), EC 3.5.2.2
   5,6-dihydrouracil + H2O -> H+ + N-Carbamoyl-beta-alanine  (cytosol)
   Genes: WP_029420316.1
2. B-ureidopropionase, EC 3.5.1.6
   2 H+ + H2O + N-Carbamoyl-beta-alanine -> Beta-Alanine + CO2 + Ammonium  (cytosol)
   Genes: WP_029422791.1

Polyprenyl Metabolism
1. Decaprenyl synthase, EC 2.5.1.91
   Farnesyl diphosphate + 7 Isopentenyl diphosphate -> 7 Diphosphate + All trans Decaprenyl diphosphate  (cytosol)
   Genes: WP_051662905.1
2. Undecaprenyl-diphosphate synthase
   Isopentenyl diphosphate + All trans Decaprenyl diphosphate -> Diphosphate + Undecaprenyl diphosphate  (cytosol)
   Genes: WP_051662905.1

Methane metabolism
1. Formate dehydrogenase, EC 1.2.1.2
   Formate + NAD+ -> CO2 + NADH  (cytosol)
   Genes: (WP_029422182.1 and WP_081841380.1) or (WP_081841380.1 and WP_081841592.1)

Photosynthesis
1. Ferredoxin---NADP+ reductase, EC 1.18.1.2
   H+ + NADP+ + 2 Reduced ferredoxin <-> NADPH + 2 Oxidized ferredoxin  (cytosol)
2. Mehler reaction, EC 1.6.3.2
   H+ + NADPH + 0.5 O2 -> H2O + NADP+  (cytosol)
   Genes: WP_029421587.1

Putative Transporters
1. D-galactarte transport via proton symport, reversible
   D-Galactarate [extracellular space] + H+ [extracellular space] <-> D-Galactarate [cytosol] + H+ [cytosol]

One carbon pool by folate
1. Glycine cleavage complex, EC 2.1.2.10
   5,6,7,8-Tetrahydrofolate + S Aminomethyldihydrolipoylprotein -> 5,10-Methylenetetrahydrofolate + Ammonium + Dihydrolipolprotein  (cytosol)
   Genes: WP_029420135.1

Galactose metabolism
1. Beta-glucuronidase (tryptophanyl)
   H2O + Tryptophanyl-beta-D-glucuronide -> D-Glucuronate + H+ + L-Tryptophan  (cytosol)
2. Glucuronosyltransferase (tryptophanyl)
   L-Tryptophan + UDP-D-glucuronate <-> UDP + Tryptophanyl-beta-D-glucuronide  (cytosol)

Calvin cycle/Pentose phosphate pathway
1. Glyoxalase I; Ni-dependent, EC 4.4.1.5
   (R)-S-Lactoylglutathione <-> Reduced glutathione + Methylglyoxal  (cytosol)
   Genes: WP_029423580.1

Tyrosine metabolism
1. 2-hydroxyhepta-2,4-diene-1,7-dioate isomerase
   2-Hydroxyhepta-2-4-dienedioate <-> 2-Oxohept-3-ene-1,7-dioate  (cytosol)
   Genes: WP_029421248.1
2. 2-oxo-hept-3-ene-1,7-dioate hydratase, EC 4.2.1.-
   H2O + 2-Oxohept-3-ene-1,7-dioate -> 2,4-Dihydroxyhept-2-enedioate  (cytosol)

Fatty acid elongation
1. B-ketoacyl synthetase (palmitate, n-C16:0), EC 2.3.1.85
   Acetyl-CoA + 20 H+ + 7 Malonyl-CoA + 14 NADPH -> 7 CO2 + 8 CoA + 6 H2O + Hexadecanoate (n-C16:0) + 14 NADP+  (cytosol)
   Genes: WP_029420548.1 and WP_029420552.1

Starch and sucrose metabolism
1. Alpha glucosidase, EC 3.2.1.20
   H2O + Maltose -> 2 D-Glucose  (cytosol)

Inositol phosphate metabolism
1. Myo Inositol 1 phosphate synthase, EC 5.5.1.4
   D-Glucose 6-phosphate -> 1D-myo-Inositol 1-phosphate  (cytosol)

1 2 Propanediol Catabolism
1. Methylmalonate-semialdehyde dehydrogenase (propanol), EC 1.2.1.87
   CoA + NAD+ + Propanal <-> H+ + NADH + Propanoyl-CoA  (cytosol)
   Genes: WP_029422820.1

Inositol Metabolism
1. Methylmalonate-semialdehyde dehydrogenase (malonic semialdehyde), EC 1.2.1.27
   CoA + Malonate semialdehyde + NAD+ -> Acetyl-CoA + CO2 + NADH  (cytosol)
   Genes: WP_029422820.1

Mannitol Metabolism
1. Mannitol dehydrogenase (fructose), EC 1.1.1.67
   NAD+ + D-Mannitol -> D-Fructose + H+ + NADH  (cytosol)
   Genes: WP_029421571.1
2. Mannitol dehydrogenase, EC 1.1.1.255
   NAD+ + D-Mannitol <-> H+ + D-Mannose + NADH  (cytosol)
   Genes: WP_029421571.1

Nicotinate and nicotinamide metabolism
1. NAPRTase, EC 2.4.2.11
   H+ + Nicotinate + 5-Phospho-alpha-D-ribose 1-diphosphate -> Nicotinate D-ribonucleotide + Diphosphate  (cytosol)
   Genes: WP_081841545.1

Other
1. Ammomnium proton dissociation
   H+ + Ammonia <-> Ammonium  (cytosol)
   Genes: none (spontaneous)

Biomass and maintenance functions
1. Nucleoside-triphosphatase (ATP), EC 3.6.4.9
   ATP + H2O -> ADP + H+ + Phosphate  (cytosol)
   Genes: WP_029420568.1 or WP_029420818.1 or WP_029421920.1
2. ATP maintenance requirement, EC 3.6.1.15, 3.6.1.3, 3.6.1.5
   ATP + H2O -> ADP + H+ + Phosphate  (cytosol)
   Genes: none (spontaneous)

Nitrite metabolism
1. NTRARz
   Nitrate + Reduced thioredoxin -> H2O + Nitrite + Oxidized thioredoxin  (cytosol)
   Genes: WP_029423168.1

Gluconeogenesis
1. Pyruvate dehydrogenase (lipoamide), EC 1.2.4.1
   H+ + Pyruvate + Lipoamide -> CO2 + S-Acetyldihydrolipoamide  (cytosol)
2. Pyruvate dehydrogenase (dihydrolipoamide) reversible, EC 2.3.1.12
   CoA + S-Acetyldihydrolipoamide <-> Acetyl-CoA + Dihydrolipoamide  (cytosol)

Nucleotides and nucleic acids
1. Phosphoribosylaminoimidazole synthetase, EC 6.3.3.1
   ATP + 2-(Formamido)-N1-(5-phospho-D-ribosyl)acetamidine -> ADP + 5-amino-1-(5-phospho-D-ribosyl)imidazole + H+ + Phosphate  (cytosol)
   Genes: WP_035462364.1

Vitamin B6 metabolism
1. Pyridoxine oxidase, EC 1.4.3.5
   O2 + Pyridoxine -> Hydrogen peroxide + Pyridoxal  (cytosol)
   Genes: WP_035462332.1

Alternate Carbon source
1. Raffinose hydrolase, EC 3.2.1.26
   H2O + Raffinose -> D-Fructose + Melibiose  (periplasm)

Oxidoreduction of electron transfer metabolites
1. Succinyl-coA reductase (NADPH), EC 1.2.1.76
   H+ + NADPH + Succinyl-CoA <-> CoA + NADP+ + Succinic semialdehyde  (cytosol)
   Genes: WP_029421356.1

SUCC transport
1. Succinate transport via ABC system
   ATP [cytosol] + H2O [cytosol] + Succinate [extracellular space] -> ADP [cytosol] + H+ [cytosol] + Phosphate [cytosol] + Succinate [cytosol]
   Genes: WP_029423207.1

Sulfur Cysteine and methionine metabolism
1. Ferredoxin-sulfite reductase, EC 1.8.7.1
   8 H+ + Sulfite + 6 Reduced ferredoxin -> 3 H2O + Hydrogen sulfide + 6 Oxidized ferredoxin  (cytosol)
   Genes: WP_029420690.1

Lipopolysaccharide biosynthesis
1. DTDP-4-dehydrorhamnose reductase, EC 1.1.1.133
   DTDP-L-rhamnose + NADP+ <-> DTDP-4-dehydro-6-deoxy-L-mannose + H+ + NADPH  (cytosol)
   Genes: WP_029422352.1

Cofactor and Prosthetic Group Metabolism
1. Hydrogen peroxide reductase (thioredoxin), EC 1.11.1.16
   Hydrogen peroxide + Reduced thioredoxin -> 2 H2O + Oxidized thioredoxin  (cytosol)
   Genes: (WP_029420746.1 and WP_081841559.1) or (WP_029420879.1 and WP_081841559.1) or (WP_029423090.1 and WP_029423168.1) or (WP_081841034.1 and WP_081841559.1)

Tryptophan metabolism
1. Tryptophan transaminase, EC 2.6.1.27
   2-Oxoglutarate + L-Tryptophan <-> L-Glutamate + Indolepyruvate  (cytosol)
   Genes: WP_029421013.1 or WP_035462079.1 or WP_081841655.1

Aminosugar metabolism
1. UDP-N-acetyl-D-glucosamine 2-epimerase (Hydrolysis), EC 5.1.3.7
   H2O + UDP-N-acetyl-D-glucosamine -> N-Acetyl-D-mannosamine + H+ + UDP  (cytosol)
   Genes: WP_029420725.1 or WP_029422286.1